A KEGG organism pathway
Organism: Bacillus freudenreichii (Prokaryotes > Bacteria > Bacilli > Bacillus)
Projected from a reference pathway through KEGG orthologs, so not all of it need apply to this organism.

Reactions:
* D-Glucose 1-phosphate => UDP-glucose. UTP + D-Glucose 1-phosphate <=> Diphosphate + UDP-glucose (R00289, EC 2.7.7.9). Catalysed by UTP--glucose-1-phosphate uridylyltransferase: gtaB (NCTC4823_03188).
* D-Glucose 1-phosphate <=> D-Glucose 6-phosphate (R08639, EC 5.4.2.2). Catalysed by phosphoglucomutase: pgcA (NCTC4823_03755).
* D-Glucose 6-phosphate <=> D-Fructose 6-phosphate (R00771, EC 5.3.1.9). Catalysed by glucose-6-phosphate isomerase: pgiB_1 (NCTC4823_01214), pgi (NCTC4823_03756), pgiB_2 (NCTC4823_03796).
* D-Fructose => D-Fructose 6-phosphate. ATP + D-Fructose <=> ADP + D-Fructose 6-phosphate (R00760, EC 2.7.1.4). Catalysed by fructokinase: gmuE (NCTC4823_00894).

Name of this pathway: Starch and sucrose metabolism - Bacillus freudenreichii
KEGG pathway bfd00500
Class: Metabolism > Carbohydrate metabolism
